Pathway: Cyanoamino acid metabolism - Winkia neuii subsp. anitrata
KEGG pathway wne00460
Organism: Winkia neuii subsp. anitrata (Prokaryotes > Bacteria > Actinomycetota > Winkia)
Projected from a reference pathway through KEGG orthologs, so not all of it need apply to this organism.
Only part of this genome's gene assignments is listed here.
Class: Metabolism > Metabolism of other amino acids

Reactions:
- L-Asparagine => L-Aspartate. L-Asparagine + H2O <=> L-Aspartate + Ammonia (R00485, EC 3.5.1.1). Catalysed by L-asparaginase: PIG85_06150.
- Dhurrin => (S)-4-Hydroxymandelonitrile. Dhurrin + H2O <=> (S)-4-Hydroxymandelonitrile + beta-D-Glucose (R10035, EC 3.2.1.21). Catalysed by beta-glucosidase: PIG85_02460.
- Glycine <=> L-Serine. 5,10-Methylenetetrahydrofolate + Glycine + H2O <=> Tetrahydrofolate + L-Serine (R00945, EC 2.1.2.1). Catalysed by glycine hydroxymethyltransferase: PIG85_03315.
- Prunasin => Mandelonitrile. Prunasin + H2O <=> Mandelonitrile + D-Glucose (R02558, EC 3.2.1.21). Catalysed by beta-glucosidase: PIG85_02460.
- Amygdalin => Prunasin. Prunasin + D-Glucose <=> Amygdalin + H2O (R02985, EC 3.2.1.21). Catalysed by beta-glucosidase: PIG85_02460.
- Lotaustralin => (2R)-2-Hydroxy-2-methylbutanenitrile. Lotaustralin + H2O <=> (2R)-2-Hydroxy-2-methylbutanenitrile + beta-D-Glucose (R10039, EC 3.2.1.21). Catalysed by beta-glucosidase: PIG85_02460.
- Linamarin => Acetone cyanohydrin. Linamarin + H2O <=> Acetone cyanohydrin + beta-D-Glucose (R10040, EC 3.2.1.21). Catalysed by beta-glucosidase: PIG85_02460.
